Carbohydrate-active enzymes of one genome, by CAZy family (locus or protein name [GenBank protein]).
Glycoside Hydrolases (GH) in 46 proteins; GlycosylTransferases (GT) in 36 proteins; Polysaccharide Lyases (PL) in 2 proteins; Carbohydrate Esterases (CE) in 4 proteins; Auxiliary Activitys (AA) in 2 proteins; Carbohydrate-Binding Modules (CBM) in 19 proteins

GH1 (1): IF561_23815 (AscB) [UYW17982.1]
GH2 (2): IF561_23015 [UYW17830.1]; IF561_00780 (EbgA) [UYW15805.1]
GH3 (2): IF561_24815 [UYW19556.1]; IF561_10705 (NagZ) [UYW14706.1]
GH4 (2): IF561_15685 [UYW15590.1]; IF561_17105 [UYW18185.1]
GH5 (1): IF561_00815 [UYW15812.1]
GH9 (1): IF561_00370 [UYW15728.1]
GH13 (7): IF561_13515 [UYW15233.1]; IF561_17570 [UYW18271.1]; IF561_17345 [UYW18230.1]; IF561_22560 [UYW17740.1]; IF561_09875 (TreC) [UYW14557.1]; IF561_17455 [UYW18251.1]; IF561_20095 (AmyS) [UYW17270.1]
GH18 (1): IF561_19045 [UYW18547.1]
GH18+CBM5 (1): IF561_16650 [UYW18100.1]
GH19 (1): IF561_06530 [UYW16844.1]
GH19+CBM5 (1): IF561_10325 [UYW14640.1]
GH20 (2): IF561_00360 [UYW15726.1]; IF561_09555 [UYW14516.1]
GH23 (5): IF561_10100 (MltF) [UYW14602.1]; IF561_10650 [UYW14696.1]; IF561_23445 [UYW17913.1]; IF561_10675 (SltY) [UYW14700.1]; IF561_15815 (MltC) [UYW15596.1]
GH23+CBM50+CBM50+CBM50 (1): IF561_01305 [UYW15905.1]
GH36 (1): IF561_07595 [UYW17049.1]
GH63 (1): IF561_16420 (YgjK) [UYW18055.1]
GH73 (1): IF561_09425 (FlgJ) [UYW14491.1]
GH77 (1): IF561_17440 (MalQ) [UYW18249.1]
GH94 (1): IF561_00355 [UYW15725.1]
GH102 (1): IF561_00940 (MltA) [UYW15835.1]
GH103 (1): IF561_09025 [UYW14412.1]
GHnc (6): IF561_05560 [UYW16661.1]; IF561_00120 [UYW17140.1]; IF561_24285 [UYW19452.1]; IF561_08855 [UYW14380.1]; IF561_02865 (MltG) [UYW16185.1]; IF561_09830 [UYW14548.1]
GT1 (1): IF561_11490 [UYW14855.1]
GT2 (9): IF561_12200 [UYW14992.1]; IF561_12205 [UYW14993.1]; IF561_05875 [UYW16723.1]; IF561_12025 [UYW14959.1]; IF561_03005 [UYW16213.1]; IF561_12130 [UYW14979.1]; IF561_08910 [UYW14391.1]; IF561_17185 [UYW18200.1]; IF561_22845 [UYW17796.1]
GT4 (8): IF561_18430 [UYW18433.1]; IF561_05870 [UYW16722.1]; IF561_18445 [UYW18436.1]; IF561_12035 [UYW14961.1]; IF561_05835 [UYW16715.1]; IF561_05840 [UYW16716.1]; IF561_17180 [UYW18746.1]; IF561_05845 [UYW16717.1]
GT5 (1): IF561_08245 (GlgA) [UYW14269.1]
GT9 (2): IF561_12110 (WaaF) [UYW14975.1]; IF561_12195 [UYW14991.1]
GT19 (1): IF561_01260 (LpxB) [UYW15896.1]
GT25 (1): IF561_12120 [UYW14977.1]
GT28 (1): IF561_11105 (MurG) [UYW14783.1]
GT30 (1): IF561_12115 (WaaA) [UYW14976.1]
GT35 (1): IF561_17435 [UYW18248.1]
GT51 (3): IF561_00305 (MrcB) [UYW15715.1]; IF561_15065 [UYW15482.1]; IF561_17450 (MtgA) [UYW18250.1]
GT119 (3): IF561_11110 (FtsW) [UYW14784.1]; IF561_16830 (RodA) [UYW18135.1]; IF561_09825 (RodA) [UYW14547.1]
GT121 (1): IF561_05855 [UYW16719.1]
GT122 (1): IF561_12030 [UYW14960.1]
GTnc (2): IF561_05860 [UYW16720.1]; IF561_12045 [UYW14963.1]
PL9 (1): IF561_16500 [UYW18071.1]
PL22 (1): IF561_16490 [UYW18069.1]
CE4+CBM12+CBM12 (1): IF561_15665 (CoD) [UYW15586.1]
CE9 (1): IF561_09240 (NagA) [UYW14454.1]
CE11 (2): IF561_25330 [UYW19658.1]; IF561_11080 (LpxC) [UYW14778.1]
AA10+CBM5 (1): IF561_16470 [UYW18065.1]
AA10+CBM73 (1): IF561_17545 (GbpA) [UYW18266.1]
CBM5+CBM73 (1): IF561_05085 [UYW16570.1]
CBM5+CBM73+GH18 (1): IF561_01095 [UYW15864.1]
CBM5+GH18+CBM5 (1): IF561_20825 [UYW17408.1]
CBM41+CBM48+GH13 (1): IF561_17355 (PulA) [UYW18232.1]
CBM48+GH13 (2): IF561_17325 (GlgX) [UYW18227.1]; IF561_17445 (GlgB) [UYW18749.1]
CBM50 (2): IF561_16170 [UYW15663.1]; IF561_13110 [UYW15156.1]
CBM50+CBM50+CBM50 (1): IF561_14755 [UYW15423.1]
CBM69 (1): IF561_17340 [UYW18748.1]

This is Vibrio parahaemolyticus 19-VB00998.